MapMan bin: Chromatin organisation > chromatin structure > DNA wrapping > histone (H2A)
Species: Amborella trichopoda
Database: MapMan bin assignment (PLAZA 5.0)
Identifier: 12.1.1.1
Parent bin: Chromatin organisation > chromatin structure > DNA wrapping

Genes assigned to this bin (9):
- ATR0073G020
- ATR0222G018
- ATR0487G008
- ATR0582G100
- ATR0681G240
- ATR0706G097
- ATR0712G067
- ATR0730G051
- ATR1136G016
